Organism: Massilia glaciei. Proteins placed by automatic annotation (unreviewed entries).

Member: 6-carboxytetrahydropterin synthase (EC 4.1.2.50). Genes: queD (C7C56_014565, A0A2U2HJP1)
  7,8-dihydroneopterin 3'-triphosphate + H2O = 6-carboxy-5,6,7,8-tetrahydropterin + triphosphate + acetaldehyde + 2 H(+) [RHEA:27966]
Member: 7-cyano-7-deazaguanine synthase (EC 6.3.4.20). Genes: queC (C7C56_015785, A0A2U2HIT6)
  7-carboxy-7-carbaguanine + NH4(+) + 2 ATP = 7-cyano-7-carbaguanine + 2 AMP + 2 diphosphate + 2 H(+) [RHEA:27982]

Pathway: 7-cyano-7-deazaguanine biosynthesis (purine metabolism) in Massilia glaciei.
